UMP biosynthesis via salvage pathway in Labedella endophytica

Class: Pyrimidine metabolism. Proteins placed by automatic annotation (unreviewed entries).

Sub-pathway: UMP from uracil
Step 1 of 1: uracil phosphoribosyltransferase (EC 2.4.2.9). Genes: upp (ELQ94_01925, A0A3S0VII3)
  UMP + diphosphate = 5-phospho-alpha-D-ribose 1-diphosphate + uracil [RHEA:13017]
